A KEGG organism pathway
Organism: Neptunomonas concharum (Prokaryotes > Bacteria > other Gammaproteobacteria > Neptunomonas)
Projected from a reference pathway through KEGG orthologs, so not all of it need apply to this organism.

Reaction sequence 1:
1) Oxaloacetate => Phosphoenolpyruvate. ATP + Oxaloacetate <=> ADP + Phosphoenolpyruvate + CO2 (R00341, EC 4.1.1.49). Catalysed by phosphoenolpyruvate carboxykinase (ATP): F0U83_16095.
2) Phosphoenolpyruvate <=> 2-Phospho-D-glycerate. 2-Phospho-D-glycerate <=> Phosphoenolpyruvate + H2O (R00658, EC 4.2.1.11). Catalysed by enolase 1/2/3: F0U83_02850.
3) 2-Phospho-D-glycerate <=> 3-Phospho-D-glycerate (R01518, EC 5.4.2.12). Catalysed by 2,3-bisphosphoglycerate-independent phosphoglycerate mutase: F0U83_14870.
4) 3-Phospho-D-glycerate <=> 3-Phospho-D-glyceroyl phosphate. ATP + 3-Phospho-D-glycerate <=> ADP + 3-Phospho-D-glyceroyl phosphate (R01512, EC 2.7.2.3). Catalysed by phosphoglycerate kinase: pgk (F0U83_01520).
5) 3-Phospho-D-glyceroyl phosphate <=> D-Glyceraldehyde 3-phosphate. D-Glyceraldehyde 3-phosphate + Orthophosphate + NAD+ <=> 3-Phospho-D-glyceroyl phosphate + NADH + H+ (R01061, EC 1.2.1.12). Catalysed by glyceraldehyde 3-phosphate dehydrogenase (phosphorylating): F0U83_06550, gap (F0U83_08245).
6) D-Glyceraldehyde 3-phosphate <=> Glycerone phosphate (R01015, EC 5.3.1.1). Catalysed by triosephosphate isomerase (TIM): F0U83_15265.
7) Glycerone phosphate + D-Glyceraldehyde 3-phosphate <=> D-Fructose 1,6-bisphosphate. D-Fructose 1,6-bisphosphate <=> Glycerone phosphate + D-Glyceraldehyde 3-phosphate (R01068, EC 4.1.2.13). Catalysed by fructose-bisphosphate aldolase, class II: F0U83_01525.
8) D-Fructose 1,6-bisphosphate => D-Fructose 6-phosphate. D-Fructose 1,6-bisphosphate + H2O <=> D-Fructose 6-phosphate + Orthophosphate (R00762, EC 3.1.3.11). Catalysed by fructose-1,6-bisphosphatase I: F0U83_13030.

Reaction sequence 2:
1) Pyruvate + Thiamin diphosphate => 2-(alpha-Hydroxyethyl)thiamine diphosphate. Pyruvate + Thiamin diphosphate <=> 2-(alpha-Hydroxyethyl)thiamine diphosphate + CO2 (R00014, EC 1.2.4.1). Catalysed by pyruvate dehydrogenase E1 component: aceE (F0U83_04250), aceE (F0U83_12060).
2) 2-(alpha-Hydroxyethyl)thiamine diphosphate + Enzyme N6-(lipoyl)lysine <=> [Dihydrolipoyllysine-residue acetyltransferase] S-acetyldihydrolipoyllysine + Thiamin diphosphate (R03270, EC 1.2.4.1). Catalysed by pyruvate dehydrogenase E1 component: aceE.
3) [Dihydrolipoyllysine-residue acetyltransferase] S-acetyldihydrolipoyllysine <=> Acetyl-CoA + Enzyme N6-(dihydrolipoyl)lysine. Acetyl-CoA + Enzyme N6-(dihydrolipoyl)lysine <=> CoA + [Dihydrolipoyllysine-residue acetyltransferase] S-acetyldihydrolipoyllysine (R02569, EC 2.3.1.12). Catalysed by pyruvate dehydrogenase E2 component (dihydrolipoyllysine-residue acetyltransferase): aceF (F0U83_04255), F0U83_12055.
Alternative to steps 1-3: Pyruvate => Acetyl-CoA. Pyruvate + CoA + NAD+ <=> Acetyl-CoA + CO2 + NADH + H+ (R00209, EC 1.2.1.104). Catalysed by pyruvate dehydrogenase E1 component: aceE; dihydrolipoyl dehydrogenase: F0U83_01195, lpdA (F0U83_05675); pyruvate dehydrogenase E2 component (dihydrolipoyllysine-residue acetyltransferase): aceF, F0U83_12055. Alternatively: 2 Reduced ferredoxin + Acetyl-CoA + CO2 + 2 H+ <=> 2 Oxidized ferredoxin + Pyruvate + CoA (R01196, EC 1.2.7.1). Catalysed by pyruvate-ferredoxin/flavodoxin oxidoreductase: nifJ (F0U83_00190). Alternatively: Pyruvate + CoA + Oxidized flavodoxin <=> Acetyl-CoA + CO2 + Reduced flavodoxin (R10866, EC 1.2.8.1). Catalysed by pyruvate-ferredoxin/flavodoxin oxidoreductase: nifJ.
4) Enzyme N6-(dihydrolipoyl)lysine <=> Enzyme N6-(lipoyl)lysine. Enzyme N6-(dihydrolipoyl)lysine + NAD+ <=> Enzyme N6-(lipoyl)lysine + NADH + H+ (R07618, EC 1.8.1.4). Catalysed by dihydrolipoyl dehydrogenase: F0U83_01195, lpdA.

Reaction sequence 3 (genes listed for only part of it):
1) alpha-D-Glucose => alpha-D-Glucose 6-phosphate. Reaction R01786 or R02189 or R09085. No gene is listed for this step.
2) alpha-D-Glucose 6-phosphate <=> D-Fructose 6-phosphate (R13199, EC 5.3.1.9). Catalysed by glucose-6-phosphate isomerase: F0U83_04345.
3) D-Fructose 6-phosphate => D-Fructose 1,6-bisphosphate. ATP + D-Fructose 6-phosphate <=> ADP + D-Fructose 1,6-bisphosphate (R00756, EC 2.7.1.11). Catalysed by 6-phosphofructokinase 1: pfkA (F0U83_14735).
4) D-Fructose 1,6-bisphosphate <=> Glycerone phosphate + D-Glyceraldehyde 3-phosphate. Reaction R01068 (F0U83_01525), as in step 7 of reaction sequence 1.
5) Glycerone phosphate <=> D-Glyceraldehyde 3-phosphate. Reaction R01015 (F0U83_15265), as in step 6 of reaction sequence 1.
6) D-Glyceraldehyde 3-phosphate <=> 3-Phospho-D-glyceroyl phosphate. Reaction R01061 (F0U83_06550, gap), as in step 5 of reaction sequence 1.
7) 3-Phospho-D-glyceroyl phosphate <=> 3-Phospho-D-glycerate. Reaction R01512 (pgk), as in step 4 of reaction sequence 1.
8) 3-Phospho-D-glycerate <=> 2-Phospho-D-glycerate. Reaction R01518 (F0U83_14870), as in step 3 of reaction sequence 1.
9) 2-Phospho-D-glycerate <=> Phosphoenolpyruvate. Reaction R00658 (F0U83_02850), as in step 2 of reaction sequence 1.
10) Phosphoenolpyruvate => Pyruvate. ATP + Pyruvate <=> ADP + Phosphoenolpyruvate (R00200, EC 2.7.1.40). Catalysed by pyruvate kinase: pyk (F0U83_16220).

Further reactions:
alpha-D-Glucose 6-phosphate <=> beta-D-Glucose 6-phosphate (R02739, EC 5.1.3.15, 5.3.1.9). Catalysed by glucose-6-phosphate 1-epimerase: F0U83_05145; glucose-6-phosphate isomerase: F0U83_04345.
alpha-D-Glucose 6-phosphate <=> beta-D-Fructose 6-phosphate (R02740, EC 5.3.1.9). Catalysed by glucose-6-phosphate isomerase: F0U83_04345.
Pyruvate <=> Phosphoenolpyruvate. ATP + Pyruvate + H2O <=> AMP + Phosphoenolpyruvate + Orthophosphate (R00199, EC 2.7.9.2). Catalysed by pyruvate, water dikinase: ppsA (F0U83_07355).
Acetate => Acetyl-CoA. ATP + Acetate + CoA <=> AMP + Diphosphate + Acetyl-CoA (R00235, EC 6.2.1.1). Catalysed by acetyl-CoA synthetase: acs (F0U83_03210), F0U83_08615, F0U83_14635.
Acetaldehyde <=> Acetate. Acetaldehyde + NAD+ + H2O <=> Acetate + NADH + H+ (R00710, EC 1.2.1.3). Catalysed by aldehyde dehydrogenase (NAD+): F0U83_05530.
Acetaldehyde <=> Acetate. Acetaldehyde + NADP+ + H2O <=> Acetate + NADPH + H+ (R00711, EC 1.2.1.-). Catalysed by aldehyde dehydrogenase: F0U83_00595.
Ethanol <=> Acetaldehyde. Ethanol + NAD+ <=> Acetaldehyde + NADH + H+ (R00754, EC 1.1.1.1). Catalysed by S-(hydroxymethyl)glutathione dehydrogenase / alcohol dehydrogenase: F0U83_14335.
D-Glucose 1-phosphate <=> alpha-D-Glucose 6-phosphate (R00959, EC 5.4.2.2). Catalysed by phosphoglucomutase: F0U83_09375; phosphomannomutase / phosphoglucomutase: F0U83_14840.
Ethanol <=> Acetaldehyde. Ethanol + 2 Ferricytochrome c <=> 2 Ferrocytochrome c + Acetaldehyde + 2 H+ (R05198, EC 1.1.2.8). Catalysed by alcohol dehydrogenase (cytochrome c): F0U83_00580.

Name of this pathway: Glycolysis / Gluconeogenesis - Neptunomonas concharum
KEGG pathway ncu00010
Class: Metabolism > Carbohydrate metabolism

Modules complete in this genome:
Glycolysis, core module involving three-carbon compounds (M00002)
Gluconeogenesis, oxaloacetate => fructose-6P (M00003)
Pyruvate oxidation, pyruvate => acetyl-CoA (M00307)
